Lipoprotein biosynthesis (N-acyl transfer) in Brachyspira pilosicoli 95/1000

Class: Protein modification. Proteins placed by automatic annotation (unreviewed entries).

Member: apolipoprotein N-acyltransferase (EC 2.3.1.269). Genes: cutE (BP951000_1333, D8IDU8)
  N-terminal S-1,2-diacyl-sn-glyceryl-L-cysteinyl-[lipoprotein] + a glycerophospholipid = N-acyl-S-1,2-diacyl-sn-glyceryl-L-cysteinyl-[lipoprotein] + a 2-acyl-sn-glycero-3-phospholipid + H(+) [RHEA:48228]
